A KEGG organism pathway
Organism: Citricoccus muralis (Prokaryotes > Bacteria > Actinomycetota > Citricoccus)
Genes are placed on KEGG's reference pathway by orthology. The organism may not use every step.

[Reaction sequence 1]
Step 1: D-Fructose 6-phosphate <=> D-Mannose 6-phosphate. D-Mannose 6-phosphate <=> D-Fructose 6-phosphate (R00772, EC 5.3.1.8). Catalysed by mannose-6-phosphate isomerase: manA (P8192_04545).
Step 2: D-Mannose 6-phosphate <=> D-Mannose 1-phosphate (R01818, EC 5.4.2.8). Catalysed by phosphomannomutase: manB (P8192_03405), P8192_04895.
Step 3: D-Mannose 1-phosphate => GDP-mannose. GTP + D-Mannose 1-phosphate <=> Diphosphate + GDP-mannose (R00885, EC 2.7.7.13). Catalysed by mannose-1-phosphate guanylyltransferase: P8192_04360.

[Further reactions]
  D-Fructose => D-Fructose 6-phosphate. ATP + D-Fructose <=> ADP + D-Fructose 6-phosphate (R00760, EC 2.7.1.4). Catalysed by fructokinase: P8192_00825.
  D-Fructose 6-phosphate => D-Fructose 1,6-bisphosphate. ATP + D-Fructose 6-phosphate <=> ADP + D-Fructose 1,6-bisphosphate (R00756, EC 2.7.1.11). Catalysed by ATP-dependent phosphofructokinase / diphosphate-dependent phosphofructokinase: P8192_10880.
  D-Fructose 1,6-bisphosphate => D-Fructose 6-phosphate. D-Fructose 1,6-bisphosphate + H2O <=> D-Fructose 6-phosphate + Orthophosphate (R00762, EC 3.1.3.11). Catalysed by fructose-1,6-bisphosphatase II: glpX (P8192_04540).
  D-Fructose 6-phosphate <=> D-Fructose 1,6-bisphosphate. Diphosphate + D-Fructose 6-phosphate <=> Orthophosphate + D-Fructose 1,6-bisphosphate (R00764, EC 2.7.1.90). Catalysed by ATP-dependent phosphofructokinase / diphosphate-dependent phosphofructokinase: P8192_10880.
  D-Fructose 1,6-bisphosphate <=> D-Glyceraldehyde 3-phosphate. D-Fructose 1,6-bisphosphate <=> Glycerone phosphate + D-Glyceraldehyde 3-phosphate (R01068, EC 4.1.2.13). Catalysed by fructose-bisphosphate aldolase, class II: fbaA (P8192_01920).
  D-Glyceraldehyde 3-phosphate <=> Glycerone phosphate (R01015, EC 5.3.1.1). Catalysed by triosephosphate isomerase (TIM): tpiA (P8192_07605).
  D-Fructose 1-phosphate <=> Glycerone phosphate + D-Glyceraldehyde (R02568, EC 4.1.2.13). Catalysed by fructose-bisphosphate aldolase, class II: fbaA.
  2-Dehydro-3-deoxy-L-rhamnonate => 2,4-Diketo-3-deoxy-L-fuconate. 2-Dehydro-3-deoxy-L-rhamnonate + NAD+ <=> 2,4-Diketo-3-deoxy-L-fuconate + NADH + H+ (R11339, EC 1.1.1.401). Catalysed by 2-dehydro-3-deoxy-L-rhamnonate dehydrogenase (NAD+): P8192_01565.
  D-Allose 6-phosphate <=> D-Allulose 6-phosphate (R09030, EC 5.3.1.6). Catalysed by ribose 5-phosphate isomerase B: P8192_07015.

This pathway is Fructose and mannose metabolism - Citricoccus muralis.
KEGG pathway cmua00051
Class: Metabolism > Carbohydrate metabolism

[Modules complete in this genome]
  GDP-Man biosynthesis, Fru-6P => GDP-Man (M01000)
